Organism: Solanum tuberosum
Source: MapMan bin assignment (PLAZA 5.0)

Genes assigned to this bin (1):
- LOC102581506 (alternative NAD(P)H-ubiquinone oxidoreductase C1, chloroplastic/mitochondrial)

MapMan bin: Cellular respiration > oxidative phosphorylation > alternative NAD(P)H dehydrogenase activities > type-II NAD(P)H dehydrogenase activities > NAD(P)H dehydrogenase (NDC)
Identifier: 2.4.2.1.3
Parent bin: Cellular respiration > oxidative phosphorylation > alternative NAD(P)H dehydrogenase activities > type-II NAD(P)H dehydrogenase activities
